Organism: Halosimplex rubrum R27, genome GCF_013415885.1 (Euryarchaeota); 9 of 46 orthologous groups of one pathway present.

- Cas3, CRISPR-Cas type I system-associated endonuclease/helicase Cas3 (COG1203): HZS55_RS09720 (WP_179911485.1, 952 aa)
- Cas2, CRISPR/Cas system-associated endoribonuclease Cas2 (COG1343): HZS55_RS09735 (WP_179911488.1, 86 aa)
- Cas4, CRISPR/Cas system-associated exonuclease Cas4, RecB family (COG1468): HZS55_RS02690 (WP_179910217.1, 217 aa), HZS55_RS09725 (WP_179911486.1, 182 aa)
- Cas1, CRISPR-Cas system-associated integrase Cas1 (COG1518): HZS55_RS09730 (WP_179911487.1, 330 aa)
- Cas6, CRISPR/Cas system endoribonuclease Cas6, RAMP superfamily (COG1583): HZS55_RS09700 (WP_179911481.1, 260 aa)
- Cas5, CRISPR/Cas system-associated protein Cas5, RAMP superfamily (COG1688): HZS55_RS09715 (WP_179911484.1, 289 aa)
- Csa3, CRISPR-associated protein Csa3, CARF domain (COG3415): HZS55_RS13645 (WP_179908206.1, 333 aa)
- Cas7, CRISPR-Cas system type I effector complex subunit Cas7,  RAMP superfamily (COG3649): HZS55_RS09710 (WP_179911483.1, 343 aa)
- Cas8b1, CRISPR-Cas system type I-B effector complex large subunit Cas8b1 (COG5938): HZS55_RS09705 (WP_179911482.1, 695 aa)
Not found in this genome: Csm5 (COG1332), Cmr4 (COG1336), Csm3 (COG1337), Cas10 (COG1353), Cmr1 (COG1367), Csm2 (COG1421), Csx1 (COG1517), Csm4 (COG1567), Cmr6 (COG1604), Cmr3 (COG1769), Cas7 (COG1857), Cas3 (COG2254), Cmr5 (COG3337), Cas9 (COG3513), Csm6 (COG4006), Cas4 (COG4343), Cas6a (COG5551), Cas10d (COG5930), Cas12a (COG5931), Cas3f (COG5932), Cas5f (COG5933), Cas6e (COG5934), Cas6f (COG5935), Cas7f (COG5936), Cas8a4 (COG5937), Cas8b2 (COG5939), Cas8b3 (COG5940), Cas8c (COG5941), Cas8e (COG5942), Cas8f (COG5943), Cas8g1 (COG5944), Csb1gr7 (COG5945), Csb5gr5 (COG5946), Csc1gr5 (COG5947), Csc2gr7 (COG5948), Cse2gr11 (COG5949), Csx10gr5 (COG5950)

Pathway or system: CRISPR-Cas system.
